EMBL GEMs Desulfovibrio inopinatus DSM 10711: NAD Metabolism
Organism: Desulfovibrio inopinatus DSM 10711
7 reactions and 4 genes.
The model file names no subsystems; reactions are grouped by the subsystem or pathway that their identifiers have in BiGG, VMH, KEGG or MetaCyc, so a group may be only a fragment of its pathway.

1. Nicotinate-mononucleotide adenylyltransferase, EC 6.3.5.1
   ATP + Deamino-NAD+ + L-Glutamine + H2O => AMP + L-Glutamate + H+ + NAD+ + Diphosphate  (cytosol)
   Genes: WP_027184884.1

2. Nicotinate D-ribonucleotide synthase (ATP), EC 2.7.1.173
   ATP + Nicotinate D-ribonucleoside => ADP + H+ + Nicotinate D-ribonucleotide  (cytosol)

3. 5'-nucleotidase, EC 3.1.3.5
   H2O + Nicotinate D-ribonucleotide => Phosphate + Nicotinate D-ribonucleoside  (cytosol)
   Genes: WP_027185779.1

4. Nicotinamide ribonucleotide phosphohydrolase, EC 3.1.3.5
   H2O + NMN => Phosphate + N Ribosylnicotinamide C11H15N2O5  (cytosol)
   Genes: WP_027185779.1

5. Purine nucleoside phosphorylase, EC 2.4.2.1
   Phosphate + N Ribosylnicotinamide C11H15N2O5 <=> H+ + Nicotinamide + Alpha-D-Ribose 1-phosphate  (cytosol)
   Genes: WP_027185870.1

6. NMN synthetase, EC 2.4.2.12
   H+ + Nicotinamide + 5-Phospho-alpha-D-ribose 1-diphosphate => NMN + Diphosphate  (cytosol)
   Genes: WP_027183134.1

7. Nucleotide phosphatase, EC 2.4.2.1
   H+ + Nicotinate + Alpha-D-Ribose 1-phosphate => Phosphate + Nicotinate D-ribonucleoside  (cytosol)
   Genes: WP_027185870.1